EMBL GEMs Ferrimonas senticii DSM 18821: Methylglyoxal Metabolism
Organism: Ferrimonas senticii DSM 18821
3 reactions and 3 genes.
The model file names no subsystems; reactions are grouped by the subsystem or pathway that their identifiers have in BiGG, VMH, KEGG or MetaCyc, so a group may be only a fragment of its pathway.

1. Methylglyoxal synthase, EC 4.2.3.3
   Dihydroxyacetone phosphate => Methylglyoxal + Phosphate  (cytosol)
   Genes: none (spontaneous)

2. Lactoylglutathione lyase, EC 4.4.1.5
   Reduced glutathione + Methylglyoxal => (R)-S-Lactoylglutathione  (cytosol)
   Genes: WP_028115373.1

3. Hydroxyacylglutathione hydrolase, EC 3.1.2.6
   H2O + (R)-S-Lactoylglutathione => Reduced glutathione + H+ + D-Lactate  (cytosol)
   Genes: WP_028115135.1 or WP_028118037.1

Genes: WP_028115135.1, WP_028118037.1, WP_028115373.1